Galactose metabolism in Micromonospora carbonacea

Class: Carbohydrate metabolism. Proteins placed by automatic annotation (unreviewed entries).

Member: galactokinase (EC 2.7.1.6). Genes: galK (GA0070563_111298, A0A1C5A8V5)
  alpha-D-galactose + ATP = alpha-D-galactose 1-phosphate + ADP + H(+) [RHEA:13553]
Member: UDP-glucose--hexose-1-phosphate uridylyltransferase (EC 2.7.7.12). Genes: GA0070563_101599 (A0A1C4ULB0)
  alpha-D-galactose 1-phosphate + UDP-alpha-D-glucose = alpha-D-glucose 1-phosphate + UDP-alpha-D-galactose [RHEA:13989]
Member: UDP-glucose 4-epimerase (EC 5.1.3.2). Genes: GA0070563_111297 (A0A1C5A8D2)
  UDP-alpha-D-glucose = UDP-alpha-D-galactose [RHEA:22168]
